Pathway: Tyrosine metabolism - Alistipes ihumii
KEGG pathway aiu00350
Organism: Alistipes ihumii (Prokaryotes > Bacteria > Bacteroidota > Alistipes)
The steps and any description are KEGG's general ones. This genome's genes are matched to them by orthology.
Class: Metabolism > Amino acid metabolism

[Reactions]
  L-Tyrosine <=> 3-(4-Hydroxyphenyl)pyruvate. L-Tyrosine + 2-Oxoglutarate <=> 3-(4-Hydroxyphenyl)pyruvate + L-Glutamate (R00734, EC 2.6.1.1, 2.6.1.9). Catalysed by aspartate aminotransferase: NQ491_06270; histidinol-phosphate aminotransferase: hisC (NQ491_09645).
